FMN biosynthesis in Crenobacter intestini

Class: Cofactor biosynthesis. Proteins placed by automatic annotation (unreviewed entries).

Sub-pathway: FMN from riboflavin (ATP route)
Step 1 of 1: riboflavin kinase (EC 2.7.1.26); FAD synthase (EC 2.7.7.2). Genes: E5K04_13320 (A0A4T0UMB1)
  riboflavin + ATP = FMN + ADP + H(+) [RHEA:14357]
  FMN + ATP + H(+) = FAD + diphosphate [RHEA:17237]
